L-histidine biosynthesis in Kerstersia gyiorum

Class: Amino-acid biosynthesis. Proteins placed by automatic annotation (unreviewed entries).

Sub-pathway: L-histidine from 5-phospho-alpha-D-ribose 1-diphosphate
Step 1 of 9: ATP phosphoribosyltransferase (EC 2.4.2.17). Genes: hisG (AAV32_13390, A0A171KQ17)
  1-(5-phospho-beta-D-ribosyl)-ATP + diphosphate = 5-phospho-alpha-D-ribose 1-diphosphate + ATP [RHEA:18473]
Step 2 of 9: phosphoribosyl-ATP diphosphatase (EC 3.6.1.31). Genes: hisE (AAV32_13430, A0A171KQ23)
  1-(5-phospho-beta-D-ribosyl)-ATP + H2O = 1-(5-phospho-beta-D-ribosyl)-5'-AMP + diphosphate + H(+) [RHEA:22828]
Step 3 of 9: phosphoribosyl-AMP cyclohydrolase (EC 3.5.4.19); phosphoribosyl-ATP diphosphatase (EC 3.6.1.31). Genes: hisI (AAV32_13425, A0A171KQ22)
  1-(5-phospho-beta-D-ribosyl)-5'-AMP + H2O = 1-(5-phospho-beta-D-ribosyl)-5-[(5-phospho-beta-D-ribosylamino)methylideneamino]imidazole-4-carboxamide [RHEA:20049]
  1-(5-phospho-beta-D-ribosyl)-ATP + H2O = 1-(5-phospho-beta-D-ribosyl)-5'-AMP + diphosphate + H(+) [RHEA:22828]
Step 4 of 9: 1-(5-phosphoribosyl)-5-[(5-phosphoribosylamino)methylideneamino]imidazole-4-carboxamide isomerase (EC 5.3.1.16). Genes: hisA (AAV32_13415, A0A171KQ20)
  1-(5-phospho-beta-D-ribosyl)-5-[(5-phospho-beta-D-ribosylamino)methylideneamino]imidazole-4-carboxamide = 5-[(5-phospho-1-deoxy-D-ribulos-1-ylimino)methylamino]-1-(5-phospho-beta-D-ribosyl)imidazole-4-carboxamide [RHEA:15469]
Step 5 of 9: imidazole glycerol-phosphate synthase (EC 4.3.2.10). Genes: hisF (AAV32_13420, A0A171KQ21)
  5-[(5-phospho-1-deoxy-D-ribulos-1-ylimino)methylamino]-1-(5-phospho-beta-D-ribosyl)imidazole-4-carboxamide + L-glutamine = D-erythro-1-(imidazol-4-yl)glycerol 3-phosphate + 5-amino-1-(5-phospho-beta-D-ribosyl)imidazole-4-carboxamide + L-glutamate + H(+) [RHEA:24793]
Step 5 of 9: imidazole glycerol-phosphate synthase (EC 4.3.2.10); glutaminase (EC 3.5.1.2). Genes: hisH (AAV32_13410, A0A171KQ19)
  5-[(5-phospho-1-deoxy-D-ribulos-1-ylimino)methylamino]-1-(5-phospho-beta-D-ribosyl)imidazole-4-carboxamide + L-glutamine = D-erythro-1-(imidazol-4-yl)glycerol 3-phosphate + 5-amino-1-(5-phospho-beta-D-ribosyl)imidazole-4-carboxamide + L-glutamate + H(+) [RHEA:24793]
  L-glutamine + H2O = L-glutamate + NH4(+) [RHEA:15889]
Step 6 of 9: imidazoleglycerol-phosphate dehydratase (EC 4.2.1.19). Genes: hisB (AAV32_13405, A0A171KQ18)
  D-erythro-1-(imidazol-4-yl)glycerol 3-phosphate = 3-(imidazol-4-yl)-2-oxopropyl phosphate + H2O [RHEA:11040]
Step 7 of 9: histidinol-phosphate transaminase (EC 2.6.1.9). Genes: hisC (AAV32_05150, A0A171KU83), hisC (AAV32_02490, A0A171KWB1)
  L-histidinol phosphate + 2-oxoglutarate = 3-(imidazol-4-yl)-2-oxopropyl phosphate + L-glutamate [RHEA:23744]
Step 9 of 9: histidinol dehydrogenase (EC 1.1.1.23). Genes: hisD (AAV32_13400, A0A171KQ97)
  L-histidinol + 2 NAD(+) + H2O = L-histidine + 2 NADH + 3 H(+) [RHEA:20641]

Not placed at a step:
Other members. Genes: hisZ (AAV32_09305, A0A171KSA4)
